Malonyl-CoA biosynthesis in Hornefia porci

Class: Lipid metabolism. Proteins placed by automatic annotation (unreviewed entries).

Sub-pathway: malonyl-CoA from acetyl-CoA
Step 1 of 1: biotin carboxylase (EC 6.3.4.14). Genes: BHK98_09875 (A0A1Q9JJH5)
  N(6)-biotinyl-L-lysyl-[protein] + hydrogencarbonate + ATP = N(6)-carboxybiotinyl-L-lysyl-[protein] + ADP + phosphate + H(+) [RHEA:13501]
Step 1 of 1: acetyl-CoA carboxytransferase (EC 2.1.3.15). Genes: accA (BHK98_09885, A0A1Q9JJF1), accD (BHK98_09880, A0A1Q9JJP0)
  N(6)-carboxybiotinyl-L-lysyl-[protein] + acetyl-CoA = N(6)-biotinyl-L-lysyl-[protein] + malonyl-CoA [RHEA:54728]
